Entner-Doudoroff pathway in Rhodothalassium salexigens DSM 2132

Class: Carbohydrate metabolism. Proteins placed by automatic annotation (unreviewed entries).

Member: phosphogluconate dehydratase (EC 4.2.1.12). Genes: edd (EV659_10247, A0A4R2PPE6)
  6-phospho-D-gluconate = 2-dehydro-3-deoxy-6-phospho-D-gluconate + H2O [RHEA:17277]
